Cellular respiration > oxidative phosphorylation > NADH dehydrogenase complex > module Q (electron output) > component NQO9/TYKY
Durio zibethinus, MapMan bin assignment (PLAZA 5.0)

Identifier: 2.4.1.2.4
Parent bin: Cellular respiration > oxidative phosphorylation > NADH dehydrogenase complex > module Q (electron output)

Genes assigned to this bin (2):
- Duzib052G0763
- Duzib132G1254
